Organism: Rhodoferax koreensis. Proteins placed by automatic annotation (unreviewed entries).

Sub-pathway: glycine from L-serine
Step 1 of 1: glycine hydroxymethyltransferase (EC 2.1.2.1). Genes: glyA (RD110_18945, A0A1P8JZ42)
  (6R)-5,10-methylene-5,6,7,8-tetrahydrofolate + glycine + H2O = (6S)-5,6,7,8-tetrahydrofolate + L-serine [RHEA:15481]

Pathway: glycine biosynthesis (amino-acid biosynthesis) in Rhodoferax koreensis.
